# Protein translocation > endoplasmic reticulum > co-translational insertion system > accessory component Sec63

Organism: Tripterygium wilfordii
Source: MapMan bin assignment (PLAZA 5.0)

Genes assigned to this bin (2):
- TWI14G0129
- TWI39G0419

Identifier: 23.3.1.5
Parent bin: Protein translocation > endoplasmic reticulum > co-translational insertion system
